One subsystem of EMBL GEMs Alloactinosynnema iranicum IBRC M 10403, a genome-scale metabolic model of Alloactinosynnema iranicum IBRC M 10403: 10 reactions and 6 genes.
The model file names no subsystems; reactions are grouped by the subsystem or pathway that their identifiers have in BiGG, VMH, KEGG or MetaCyc, so a group may be only a fragment of its pathway.

reaction | equation | compartment | EC | gene rule | PMID
Murein D,D-carboxypeptidase (murein5p3p) (periplasm) | H2O + Two linked disacharide pentapeptide and tripeptide murein units (uncrosslinked, middle of chain) -> D-Alanine + Two linked disacharide tetrapeptide and tripeptide murein units (uncrosslinked, middle of chain) | periplasm | 3.4.16.4 | WP_091456638.1 | -
Murein polymerizing transglycosylase | 2 Undecaprenyl-diphospho-N-acetylmuramoyl-(N-acetylglucosamine)-L-ala-D-glu-meso-2,6-diaminopimeloyl-D-ala-D-ala [cytosol] -> 2 H+ [cytosol] + 2 Undecaprenyl diphosphate [cytosol] + Two linked disacharide pentapeptide murein units (uncrosslinked, middle of chain) [periplasm] | several | - | WP_091450014.1 or WP_091456975.1 or (WP_091449979.1 and WP_091456975.1) | -
Murein crosslinking transpeptidase 1A:(A2pm->D-ala) (periplasm) | Two linked disacharide pentapeptide murein units (uncrosslinked, middle of chain) -> D-Alanine + Two disacharide linked murein units, pentapeptide crosslinked tetrapeptide (A2pm->D-ala) (middle of chain) | periplasm | - | WP_091448794.1 or WP_091449925.1 or WP_091456975.1 | -
Murein D,D-carboxypeptidase (murein5px4p) (periplasm) | H2O + Two disacharide linked murein units, pentapeptide crosslinked tetrapeptide (A2pm->D-ala) (middle of chain) -> D-Alanine + Two disacharide linked murein units, tetrapeptide corsslinked tetrapeptide (A2pm->D-ala) (middle of chain) | periplasm | 3.4.16.4 | WP_091456638.1 | -
Murein crosslinking transpeptidase 1B:(A2pm->A2pm) (periplasm) | Two linked disacharide pentapeptide murein units (uncrosslinked, middle of chain) -> D-Alanyl-D-alanine + Two disacharide linked murein units, pentapeptide corsslinked tripeptide (A2pm->A2pm) (middle of chain) | periplasm | - | WP_091448794.1 or WP_091449925.1 or WP_091456975.1 | -
Murein D,D-carboxypeptidase (murein5p5p) (periplasm) | H2O + Two linked disacharide pentapeptide murein units (uncrosslinked, middle of chain) -> D-Alanine + Two linked disacharide pentapeptide and tetrapeptide murein units (uncrosslinked, middle of chain) | periplasm | 3.4.16.4 | WP_091456638.1 | -
Murein D,D-carboxypeptidase (murein5p4p) (periplasm) | H2O + Two linked disacharide pentapeptide and tetrapeptide murein units (uncrosslinked, middle of chain) -> D-Alanine + Two linked disacharide tetrapeptide murein units (uncrosslinked, middle of chain) | periplasm | 3.4.16.4 | WP_091456638.1 | -
Murein polymerizing transglycosylase 2 (three linked units) | Undecaprenyl-diphospho-N-acetylmuramoyl-(N-acetylglucosamine)-L-ala-D-glu-meso-2,6-diaminopimeloyl-D-ala-D-ala [cytosol] + Two linked disacharide pentapeptide murein units (uncrosslinked, middle of chain) [periplasm] -> H+ [cytosol] + Undecaprenyl diphosphate [cytosol] + Three linked disacharide pentapeptide murein units (uncrosslinked, middle of chain) [periplasm] | several | - | WP_091456975.1 or (WP_091449979.1 and WP_091456975.1) | -
Murein crosslinking transpeptidase 1A:(A2pm->D-ala) (periplasm) | Three linked disacharide pentapeptide murein units (uncrosslinked, middle of chain) -> 2 D-Alanine + Three disacharide linked murein units (pentapeptide crosslinked tetrapeptide (A2pm->D-ala) tetrapeptide corsslinked tetrapeptide (A2pm->D-ala)) (middle of chain) | periplasm | - | WP_091448794.1 or WP_091449925.1 or WP_091456975.1 | -
Murein D,D-carboxypeptidase (murein5px4px4p) (periplasm) | H2O + Three disacharide linked murein units (pentapeptide crosslinked tetrapeptide (A2pm->D-ala) tetrapeptide corsslinked tetrapeptide (A2pm->D-ala)) (middle of chain) -> D-Alanine + Three disacharide linked murein units (tetrapeptide crosslinked tetrapeptide (A2pm->D-ala) & tetrapeptide corsslinked tetrapeptide (A2pm->D-ala)) (middle of chain) | periplasm | 3.4.16.4 | WP_091456638.1 | -

Subsystem: Murein Biosynthesis